Transport, Outer Membrane in Pragia fontium 24613
Subsystem of EMBL GEMs Pragia fontium 24613, a genome-scale metabolic model of Pragia fontium 24613. It holds 32 reactions and 14 genes.
The model file names no subsystems; reactions are grouped by the subsystem or pathway that their identifiers have in BiGG, VMH, KEGG or MetaCyc, so a group may be only a fragment of its pathway.

- 3-Oxoadipate [extracellular space] <=> 3-Oxoadipate [periplasm]. 3OXOADPt LPAREN ex RPAREN, no gene assigned.
- 4-Hydroxybenzoate [extracellular space] <=> 4-Hydroxybenzoate [periplasm]. 4-Hydroxybenzoate transport (extracellular), encoded by WP_047779508.1.
- Adenosine [extracellular space] <=> Adenosine [periplasm]. Adenosine transport via diffusion (extracellular to periplasm), encoded by WP_047781062.1.
- Arsenate [extracellular space] <=> Arsenate [periplasm]. Arsenate transporter (extracellular to periplasm), encoded by WP_047779508.1.
- Benzoate [extracellular space] <=> Benzoate [periplasm]. Benzoate transport via diffusion (extracellular to periplasm), encoded by WP_047779508.1.
- Chloramphenicol [periplasm] + H+ [periplasm] => H+ [cytosol] + Chloramphenicol [extracellular space]. Chloramphenicol transport via TolC system, encoded by (WP_047779551.1 and WP_047780443.1 and WP_047781891.1) or (WP_047780442.1 and WP_047780443.1 and WP_047781891.1) or (WP_047780443.1 and WP_047780925.1 and WP_047781891.1).
- Deoxyadenosine [extracellular space] <=> Deoxyadenosine [periplasm]. Deoxyadenosine transport via diffusion (extracellular to periplasm), encoded by WP_047781062.1.
- Deoxycytidine [extracellular space] <=> Deoxycytidine [periplasm]. Deoxycytidine transport via diffusion (extracellular to periplasm), encoded by WP_047781062.1.
- Dodecanoate (n-C12:0) [extracellular space] => Dodecanoate (n-C12:0) [periplasm]. Fatty acid (dodecanoate) transport via facilitated irreversible diffusion (extracellular to periplasm), encoded by WP_047780407.1.
- Doxorubicin [periplasm] + H+ [periplasm] => H+ [cytosol] + Doxorubicin [extracellular space]. Doxorubicin transport via TolC system, encoded by (WP_047779551.1 and WP_047780443.1 and WP_047781891.1) or (WP_047780442.1 and WP_047780443.1 and WP_047781891.1) or (WP_047780443.1 and WP_047780925.1 and WP_047781891.1).
- Deoxyuridine [extracellular space] <=> Deoxyuridine [periplasm]. Deoxyuridine transport via diffusion (extracellular to periplasm), encoded by WP_047781062.1.
- Fe-enterobactin [extracellular space] + H+ [periplasm] => H+ [cytosol] + Fe-enterobactin [periplasm]. Fe-enterobactin transport via ton system (extracellular), encoded by (WP_047780664.1 and WP_047780665.1 and WP_047781304.1) or (WP_047779431.1 and WP_047780664.1 and WP_047780665.1 and WP_047781304.1).
- Fusidic acid [periplasm] + H+ [periplasm] => H+ [cytosol] + Fusidic acid [extracellular space]. Fusidic acid transport via TolC system, encoded by (WP_047779551.1 and WP_047780443.1 and WP_047781891.1) or (WP_047780442.1 and WP_047780443.1 and WP_047781891.1) or (WP_047780443.1 and WP_047780925.1 and WP_047781891.1).
- Guanine [extracellular space] <=> Guanine [periplasm]. Guanine transport via diffusion (extracellular to periplasm), encoded by WP_047779508.1 or WP_047781062.1.
- Hexadecanoate (n-C16:0) [extracellular space] => Hexadecanoate (n-C16:0) [periplasm]. Hexadecanoate transport via facilitated irreversible diffusion (extracellular to periplasm), encoded by WP_047780407.1.
- Hexadecenoate (n-C16:1) [extracellular space] => Hexadecenoate (n-C16:1) [periplasm]. Hexadecenoate transport via facilitated irreversible diffusion (extracellular to periplasm), encoded by WP_047780407.1.
- 4-Hydroxyphenylacetate [extracellular space] <=> 4-Hydroxyphenylacetate [periplasm]. 4-hydroxyphenylacetate transport via diffusion (extracellular to periplasm), encoded by WP_047782671.1.
- Inosine [extracellular space] <=> Inosine [periplasm]. Inosine transport via diffusion (extracellular to periplasm), encoded by WP_047781062.1.
- H+ [periplasm] + Minocycline [periplasm] => H+ [cytosol] + Minocycline [extracellular space]. Minocycline transport via TolC system, encoded by (WP_047779551.1 and WP_047780443.1 and WP_047781891.1) or (WP_047780442.1 and WP_047780443.1 and WP_047781891.1) or (WP_047780443.1 and WP_047780925.1 and WP_047781891.1).
- Nitrogen [extracellular space] <=> Nitrogen [periplasm]. Nitrogen exchange, diffusion (extra-organism to periplasm), encoded by WP_047779508.1.
- Octadecanoate (n-C18:0) [extracellular space] => Octadecanoate (n-C18:0) [periplasm]. Octadecanoate transport via facilitated irreversible diffusion (extracellular to periplasm), encoded by WP_047780407.1.
- Octadecenoate (n-C18:1) [extracellular space] => Octadecenoate (n-C18:1) [periplasm]. Octadecenoate (n-C18:1) transport via facilitated irreversible diffusion (extracellular to periplasm), encoded by WP_047780407.1.
- H+ [periplasm] + Salmochelin-S4-Fe-III [extracellular space] => H+ [cytosol] + Salmochelin-S4-Fe-III [periplasm]. Salmochelin S4 Fe III transport via ton system extracellular, encoded by (WP_047779431.1 and WP_047780664.1 and WP_047780665.1 and WP_047781304.1) or (WP_047780664.1 and WP_047780665.1 and WP_047781304.1 and WP_047781406.1).
- Toluene [extracellular space] <=> Toluene [periplasm]. Toluene  outer membrane porin transport, encoded by WP_047779508.1.
- Tetradecanoate (n-C14:0) [extracellular space] => Tetradecanoate (n-C14:0) [periplasm]. Tetradecanoate transport via facilitated irreversible diffusion (extracellular to periplasm), encoded by WP_047780407.1.
- Tetradecenoate (n-C14:1) [extracellular space] => Tetradecenoate (n-C14:1) [periplasm]. Tetradecenoate transport via facilitated irreversible diffusion (extracellular to periplasm), encoded by WP_047780407.1.
- H+ [periplasm] + Tetracycline [periplasm] => H+ [cytosol] + Tetracycline [extracellular space]. Tetracycline transport via TolC system, encoded by (WP_047779551.1 and WP_047780443.1 and WP_047781891.1) or (WP_047780442.1 and WP_047780443.1 and WP_047781891.1) or (WP_047780443.1 and WP_047780925.1 and WP_047781891.1).
- Uridine [extracellular space] <=> Uridine [periplasm]. Uridine transport via diffusion (extracellular to periplasm), encoded by WP_047781062.1.
- Novobiocin [extracellular space] <=> Novobiocin [periplasm]. Novobiocin transport via diffusion (extracellular to periplasm), spontaneous (no gene).
- H+ [periplasm] + Novobiocin [periplasm] => H+ [cytosol] + Novobiocin [extracellular space]. Novobiocin transport via TolC system, encoded by (WP_047779551.1 and WP_047780443.1 and WP_047781891.1) or (WP_047780442.1 and WP_047780443.1 and WP_047781891.1) or (WP_047780443.1 and WP_047780925.1 and WP_047781891.1).
- Rifampin [extracellular space] <=> Rifampin [periplasm]. Rifampin transport via diffusion (extracellular to periplasm), spontaneous (no gene).
- H+ [periplasm] + Rifampin [periplasm] => H+ [cytosol] + Rifampin [extracellular space]. Rifampin transport via TolC system, encoded by (WP_047779551.1 and WP_047780443.1 and WP_047781891.1) or (WP_047780442.1 and WP_047780443.1 and WP_047781891.1) or (WP_047780443.1 and WP_047780925.1 and WP_047781891.1).